MapMan bin: Protein translocation > chloroplast > inner envelope TIC translocation system > regulatory factor (Tic22)
Species: Digitaria exilis
Database: MapMan bin assignment (PLAZA 5.0)
Identifier: 23.1.3.6
Parent bin: Protein translocation > chloroplast > inner envelope TIC translocation system

Genes assigned to this bin (4):
- Dexi2A01G0009940
- Dexi2B01G0009320
- Dexi4A01G0007900
- Dexi4B01G0008240
